Organism: Chitinophaga niabensis. Proteins placed by automatic annotation (unreviewed entries).

Member: glycerol-3-phosphate dehydrogenase [NAD(P)(+)] (EC 1.1.1.94); glycerol-3-phosphate dehydrogenase (NAD(+)) (EC 1.1.1.8). Genes: gpsA (SAMN04488055_4007, A0A1N6JGR5)
  sn-glycerol 3-phosphate + NAD(+) = dihydroxyacetone phosphate + NADH + H(+) [RHEA:11092]
  sn-glycerol 3-phosphate + NADP(+) = dihydroxyacetone phosphate + NADPH + H(+) [RHEA:11096]

Pathway: glycerophospholipid metabolism (membrane lipid metabolism) in Chitinophaga niabensis.
